1,6-anhydro-N-acetylmuramate degradation in Duganella phyllosphaerae

Class: Amino-sugar metabolism. Proteins placed by automatic annotation (unreviewed entries).

Member: anhydro-N-acetylmuramic acid kinase (EC 2.7.1.170). Genes: anmK (DUPY_30980, A0A1E7WIF6)
  1,6-anhydro-N-acetyl-beta-muramate + ATP + H2O = N-acetyl-D-muramate 6-phosphate + ADP + H(+) [RHEA:24952]
